# Arginine and proline metabolism - Ectopseudomonas composti ODT-54
KEGG pathway ecop00330
Organism: Ectopseudomonas composti ODT-54
Derived from the reference map by orthology, which does not show that the pathway is active here.
Only part of this genome's gene assignments is listed here.
Class: Metabolism > Amino acid metabolism

[Proline degradation, proline => glutamate (module M00970, complete in this genome)]
1. L-Proline => (S)-1-Pyrroline-5-carboxylate. L-Proline + Quinone <=> (S)-1-Pyrroline-5-carboxylate + Hydroquinone (R01253, EC 1.5.5.2). Catalysed by RHH-type transcriptional regulator, proline utilization regulon repressor / proline dehydrogenase / delta 1-pyrroline-5-carboxylate dehydrogenase: putA (L0Y47_05875).
2. (S)-1-Pyrroline-5-carboxylate <=> L-Glutamate 5-semialdehyde. L-Glutamate 5-semialdehyde <=> (S)-1-Pyrroline-5-carboxylate + H2O (R03314). Non-enzymatic.
3. L-Glutamate 5-semialdehyde => L-Glutamate. L-Glutamate 5-semialdehyde + NADP+ + H2O <=> L-Glutamate + NADPH + H+ (R13148, EC 1.2.1.88). Catalysed by RHH-type transcriptional regulator, proline utilization regulon repressor / proline dehydrogenase / delta 1-pyrroline-5-carboxylate dehydrogenase: putA.

[Arginine succinyltransferase pathway, arginine => glutamate (module M00879, partly present)]
1. L-Arginine => N2-Succinyl-L-arginine. Succinyl-CoA + L-Arginine <=> CoA + N2-Succinyl-L-arginine (R00832, EC 2.3.1.109). Catalysed by arginine N-succinyltransferase: aruF (L0Y47_09125), astA (L0Y47_09130).
2. N2-Succinyl-L-arginine => N2-Succinyl-L-ornithine. N2-Succinyl-L-arginine + 2 H2O <=> N2-Succinyl-L-ornithine + CO2 + 2 Ammonia (R04189, EC 3.5.3.23). Catalysed by succinylarginine dihydrolase: astB (L0Y47_09140).
3. N2-Succinyl-L-ornithine => N-Succinyl-L-glutamate 5-semialdehyde. Reaction R04217.
4. N-Succinyl-L-glutamate 5-semialdehyde => N-Succinyl-L-glutamate. N-Succinyl-L-glutamate 5-semialdehyde + NAD+ + H2O <=> N-Succinyl-L-glutamate + NADH + H+ (R05049, EC 1.2.1.71). Catalysed by succinylglutamic semialdehyde dehydrogenase: astD (L0Y47_09135).
5. N-Succinyl-L-glutamate => L-Glutamate. Reaction R00411.

[Further reactions]
  L-Glutamate => L-Glutamyl 5-phosphate. ATP + L-Glutamate <=> ADP + L-Glutamyl 5-phosphate (R00239, EC 2.7.2.11). Catalysed by glutamate 5-kinase: proB (L0Y47_20520).
  L-Ornithine => Putrescine. L-Ornithine <=> Putrescine + CO2 (R00670, EC 4.1.1.17). Catalysed by ornithine decarboxylase: L0Y47_04590.
  N-Carbamoylputrescine => Putrescine. N-Carbamoylputrescine + H2O <=> Putrescine + CO2 + Ammonia (R01152, EC 3.5.1.53). Catalysed by N-carbamoylputrescine amidase: aguB (L0Y47_01900).
  Carboxyspermidine => Spermidine. Carboxyspermidine <=> Spermidine + CO2 (R09081, EC 4.1.1.96). Catalysed by carboxynorspermidine decarboxylase: L0Y47_19855.
  L-Glutamate 5-semialdehyde => L-Glutamate. L-Glutamate 5-semialdehyde + NAD+ + H2O <=> L-Glutamate + NADH + H+ (R00245, EC 1.2.1.88). Catalysed by RHH-type transcriptional regulator, proline utilization regulon repressor / proline dehydrogenase / delta 1-pyrroline-5-carboxylate dehydrogenase: putA.
  (S)-1-Pyrroline-5-carboxylate => L-Glutamate. (S)-1-Pyrroline-5-carboxylate + NAD+ + 2 H2O <=> L-Glutamate + NADH + H+ (R00707, EC 1.2.1.88). Catalysed by RHH-type transcriptional regulator, proline utilization regulon repressor / proline dehydrogenase / delta 1-pyrroline-5-carboxylate dehydrogenase: putA.
  L-4-Hydroxyglutamate semialdehyde => L-erythro-4-Hydroxyglutamate. L-erythro-4-Hydroxyglutamate + NADH + H+ <=> L-4-Hydroxyglutamate semialdehyde + NAD+ + H2O (R05051, EC 1.2.1.88). Catalysed by RHH-type transcriptional regulator, proline utilization regulon repressor / proline dehydrogenase / delta 1-pyrroline-5-carboxylate dehydrogenase: putA.
  L-1-Pyrroline-3-hydroxy-5-carboxylate => L-erythro-4-Hydroxyglutamate. L-1-Pyrroline-3-hydroxy-5-carboxylate + NAD+ + 2 H2O <=> L-erythro-4-Hydroxyglutamate + NADH + H+ (R04444, EC 1.2.1.88). Catalysed by RHH-type transcriptional regulator, proline utilization regulon repressor / proline dehydrogenase / delta 1-pyrroline-5-carboxylate dehydrogenase: putA.
  L-1-Pyrroline-3-hydroxy-5-carboxylate => L-erythro-4-Hydroxyglutamate. L-1-Pyrroline-3-hydroxy-5-carboxylate + NADP+ + 2 H2O <=> L-erythro-4-Hydroxyglutamate + NADPH + H+ (R04445, EC 1.2.1.88). Catalysed by RHH-type transcriptional regulator, proline utilization regulon repressor / proline dehydrogenase / delta 1-pyrroline-5-carboxylate dehydrogenase: putA.
  Carboxynorspermidine => Norspermidine. Carboxynorspermidine <=> Norspermidine + CO2 (R09082, EC 4.1.1.96). Catalysed by carboxynorspermidine decarboxylase: L0Y47_19855.

[Modules complete in this genome]
  Proline degradation, proline => glutamate (M00970)
